Mugineic acid biosynthesis

Organism: Coffea canephora
Source: Plant Reactome R-CCN-9025754

Inferred computationally, by protein orthology, from the curated rice pathway; names of forms and residue numbers follow that pathway's proteins.

Parent pathway: Response to iron deficiency

Steps (the source gives no order; links and order are inferred where one step's product is used by another):

1. Synthesis of SAM
Inputs: L-Met + H2O + ATP
Outputs: PPi + AdoMet + Pi
Location: cytosol
Catalysed by: GSCOC_T00025601001, methionine adenosyltransferase activity (EC 2.5.1.6)
Where:
  L-Met = L-methionine zwitterion
  AdoMet = S-adenosyl-L-methionine zwitterion
Leads to: step 2

2. Synthesis of nicotianamine
Inputs: AdoMet
Outputs: 5'-methylthioadenosine + nicotianamine
Location: cytosol
Catalysed by: GSCOC_T00011816001, nicotianamine synthase activity (EC 2.5.1.43)
Where:
  5'-methylthioadenosine = 5'-S-methyl-5'-thioadenosine
  nicotianamine = (S,S,S)-nicotianamine

Members (2): GSCOC_T00011816001, GSCOC_T00025601001